Peptidoglycan biosynthesis - Lacunisphaera limnophila
KEGG pathway obg00550
Organism: Lacunisphaera limnophila (Prokaryotes > Bacteria > Verrucomicrobiota > Lacunisphaera)
Genes are placed on KEGG's reference pathway by orthology. The organism may not use every step.
Class: Metabolism > Glycan biosynthesis and metabolism

Reactions
  UDP-N-acetyl-alpha-D-glucosamine => UDP-N-acetyl-3-(1-carboxyvinyl)-D-glucosamine. Phosphoenolpyruvate + UDP-N-acetyl-alpha-D-glucosamine <=> UDP-N-acetyl-3-(1-carboxyvinyl)-D-glucosamine + Orthophosphate (R00660, EC 2.5.1.7). Catalysed by UDP-N-acetylglucosamine 1-carboxyvinyltransferase: murA1 (Verru16b_00527).
  UDP-N-acetylmuramoyl-L-alanine => UDP-N-acetylmuramoyl-L-alanyl-D-glutamate. ATP + UDP-N-acetylmuramoyl-L-alanine + D-Glutamate <=> ADP + Orthophosphate + UDP-N-acetylmuramoyl-L-alanyl-D-glutamate (R02783, EC 6.3.2.9). Catalysed by UDP-N-acetylmuramoylalanine--D-glutamate ligase: murD (Verru16b_03515).
  UDP-N-acetylmuramoyl-L-alanyl-gamma-D-glutamyl-L-lysine + D-Alanyl-D-alanine => UDPMurNAc(oyl-L-Ala-D-gamma-Glu-L-Lys-D-Ala-D-Ala). ATP + UDP-N-acetylmuramoyl-L-alanyl-gamma-D-glutamyl-L-lysine + D-Alanyl-D-alanine <=> ADP + Orthophosphate + UDPMurNAc(oyl-L-Ala-D-gamma-Glu-L-Lys-D-Ala-D-Ala) (R04573, EC 6.3.2.10). Catalysed by UDP-N-acetylmuramoyl-tripeptide--D-alanyl-D-alanine ligase: murF (Verru16b_03521).
  UDPMurNAc(oyl-L-Ala-D-gamma-Glu-L-Lys-D-Ala-D-Ala) + di-trans,poly-cis-Undecaprenyl phosphate => MurAc(oyl-L-Ala-D-gamma-Glu-L-Lys-D-Ala-D-Ala)-diphospho-undecaprenol. UDPMurNAc(oyl-L-Ala-D-gamma-Glu-L-Lys-D-Ala-D-Ala) + di-trans,poly-cis-Undecaprenyl phosphate <=> UMP + MurAc(oyl-L-Ala-D-gamma-Glu-L-Lys-D-Ala-D-Ala)-diphospho-undecaprenol (R05629, EC 2.7.8.13). Catalysed by phospho-N-acetylmuramoyl-pentapeptide-transferase: mraY (Verru16b_03518).
  MurAc(oyl-L-Ala-D-gamma-Glu-L-Lys-D-Ala-D-Ala)-diphospho-undecaprenol => Undecaprenyl-diphospho-N-acetylmuramoyl-(N-acetylglucosamine)-L-alanyl-gamma-D-glutamyl-L-lysyl-D-alanyl-D-alanine. MurAc(oyl-L-Ala-D-gamma-Glu-L-Lys-D-Ala-D-Ala)-diphospho-undecaprenol + UDP-N-acetyl-alpha-D-glucosamine <=> Undecaprenyl-diphospho-N-acetylmuramoyl-(N-acetylglucosamine)-L-alanyl-gamma-D-glutamyl-L-lysyl-D-alanyl-D-alanine + UDP (R05662, EC 2.4.1.227). Catalysed by UDP-N-acetylglucosamine--N-acetylmuramyl-(pentapeptide) pyrophosphoryl-undecaprenol N-acetylglucosamine transferase: murG (Verru16b_03512).
  UDP-N-acetylmuramoyl-L-alanyl-D-glutamate => UDP-N-acetylmuramoyl-L-alanyl-gamma-D-glutamyl-meso-2,6-diaminopimelate. ATP + UDP-N-acetylmuramoyl-L-alanyl-D-glutamate + meso-2,6-Diaminoheptanedioate <=> ADP + Orthophosphate + UDP-N-acetylmuramoyl-L-alanyl-gamma-D-glutamyl-meso-2,6-diaminopimelate (R02788, EC 6.3.2.13). Catalysed by UDP-N-acetylmuramoyl-L-alanyl-D-glutamate--2,6-diaminopimelate ligase: murE (Verru16b_03522).
  UDP-N-acetylmuramoyl-L-alanyl-gamma-D-glutamyl-meso-2,6-diaminopimelate + D-Alanyl-D-alanine => UDP-N-acetylmuramoyl-L-alanyl-D-glutamyl-6-carboxy-L-lysyl-D-alanyl-D-alanine. ATP + UDP-N-acetylmuramoyl-L-alanyl-gamma-D-glutamyl-meso-2,6-diaminopimelate + D-Alanyl-D-alanine <=> ADP + Orthophosphate + UDP-N-acetylmuramoyl-L-alanyl-D-glutamyl-6-carboxy-L-lysyl-D-alanyl-D-alanine (R04617, EC 6.3.2.10). Catalysed by UDP-N-acetylmuramoyl-tripeptide--D-alanyl-D-alanine ligase: murF.
  UDP-N-acetylmuramoyl-L-alanyl-D-glutamyl-6-carboxy-L-lysyl-D-alanyl-D-alanine + di-trans,poly-cis-Undecaprenyl phosphate => Undecaprenyl-diphospho-N-acetylmuramoyl-L-alanyl-D-glutamyl-meso-2,6-diaminopimeloyl-D-alanyl-D-alanine. UDP-N-acetylmuramoyl-L-alanyl-D-glutamyl-6-carboxy-L-lysyl-D-alanyl-D-alanine + di-trans,poly-cis-Undecaprenyl phosphate <=> UMP + Undecaprenyl-diphospho-N-acetylmuramoyl-L-alanyl-D-glutamyl-meso-2,6-diaminopimeloyl-D-alanyl-D-alanine (R05630, EC 2.7.8.13). Catalysed by phospho-N-acetylmuramoyl-pentapeptide-transferase: mraY.
  Undecaprenyl-diphospho-N-acetylmuramoyl-L-alanyl-D-glutamyl-meso-2,6-diaminopimeloyl-D-alanyl-D-alanine => Undecaprenyl-diphospho-N-acetylmuramoyl-(N-acetylglucosamine)-L-alanyl-D-glutamyl-meso-2,6-diaminopimeloyl-D-alanyl-D-alanine. Undecaprenyl-diphospho-N-acetylmuramoyl-L-alanyl-D-glutamyl-meso-2,6-diaminopimeloyl-D-alanyl-D-alanine + UDP-N-acetyl-alpha-D-glucosamine <=> Undecaprenyl-diphospho-N-acetylmuramoyl-(N-acetylglucosamine)-L-alanyl-D-glutamyl-meso-2,6-diaminopimeloyl-D-alanyl-D-alanine + UDP (R05032, EC 2.4.1.227). Catalysed by UDP-N-acetylglucosamine--N-acetylmuramyl-(pentapeptide) pyrophosphoryl-undecaprenol N-acetylglucosamine transferase: murG.
  D-Alanine <=> D-Alanyl-D-alanine. ATP + 2 D-Alanine <=> ADP + Orthophosphate + D-Alanyl-D-alanine (R01150, EC 6.3.2.4). Catalysed by D-alanine-D-alanine ligase: ddlA (Verru16b_00175), ddl (Verru16b_03510).
  trans,trans-Farnesyl diphosphate => di-trans,poly-cis-Undecaprenyl diphosphate. trans,trans-Farnesyl diphosphate + 8 Isopentenyl diphosphate <=> di-trans,poly-cis-Undecaprenyl diphosphate + 8 Diphosphate (R06447, EC 2.5.1.31). Catalysed by undecaprenyl diphosphate synthase: uppS (Verru16b_03580).
  di-trans,poly-cis-Undecaprenyl diphosphate => di-trans,poly-cis-Undecaprenyl phosphate. di-trans,poly-cis-Undecaprenyl diphosphate + H2O <=> di-trans,poly-cis-Undecaprenyl phosphate + Orthophosphate (R05627, EC 3.6.1.27). Catalysed by undecaprenyl-diphosphatase: uppP (Verru16b_02493).

Other genes on the map
  spoVD_2 (Verru16b_03568): Stage V sporulation protein D [K05515; EC 3.4.16.4]
  spoVD_1 (Verru16b_03523): Stage V sporulation protein D [K03587; EC 3.4.16.4]
  vanYB (Verru16b_01762): D-alanyl-D-alanine carboxypeptidase [K07260; EC 3.4.17.14]
